Organism: Gossypium hirsutum
Source: MapMan bin assignment (PLAZA 5.0)

Genes assigned to this bin (43):
Gohir.D01G129300, Gohir.A11G088000, Gohir.D11G092300, Gohir.D08G155300, Gohir.A08G134300, Gohir.D11G085500, Gohir.A08G174800, Gohir.A04G066600, Gohir.D11G261400, Gohir.D08G193400, Gohir.D12G230500, Gohir.A11G250900, Gohir.A08G157200, Gohir.D07G043550, Gohir.D11G313900, Gohir.D12G211600, Gohir.D11G020400, Gohir.D12G264300, Gohir.A08G130600, Gohir.A12G208900, Gohir.A11G020700, Gohir.D01G087000, Gohir.A07G106966, Gohir.D07G110900, Gohir.D12G112700,
Gohir.A12G228000, Gohir.D08G177700, Gohir.A11G081000, Gohir.A01G101900, Gohir.D13G174200, Gohir.A09G136300, Gohir.D08G200700, Gohir.D04G105100, Gohir.A01G140100, Gohir.A12G109600, Gohir.D08G152100, Gohir.A11G299100, Gohir.A08G182100, Gohir.A13G168800, Gohir.A03G011400, Gohir.A12G264100, Gohir.D09G138200, Gohir.D03G158500

MapMan bin: RNA biosynthesis > transcriptional regulation > AHL transcription factor superfamily > clade-B transcription factor (AHL)
Identifier: 15.5.8.2
Parent bin: RNA biosynthesis > transcriptional regulation > AHL transcription factor superfamily
